Minicystis-rosea (paromita98/RECONSTRUCTION-OF-GENOME-SCALE-METABOLIC-MODEL): glycogen biosynthesis I (from ADP-D-Glucose)
Organism: Minicystis rosea
10 reactions and 7 genes.

- ATP + Glucose-1-phosphate <=> PPi + ADPglucose in the cytosol. ATP:alpha-D-glucose-1-phosphate adenylyltransferase (EC 2.7.7.27), encoded by NZ_CP016211_1_12890611_12891828. KEGG R00948; MetaNetX MNXR100243.
- ADPglucose + glycogen(n-1) => ADP + Glycogen in the cytosol. glycogen synthase (ADPGlc) (EC 2.4.1.21), encoded by NZ_CP016211_1_3530826_3532244 or NZ_CP016211_1_3920977_3919538 or NZ_CP016211_1_7591035_7592468.
- Amylose <=> Glycogen in the cytosol. 1,4-alpha-glucan branching enzyme (EC 2.4.1.18), encoded by NZ_CP016211_1_15517544_15519835.
- Glucose-1-phosphate <=> D-glucose-6-phosphate in the cytosol. alpha-D-Glucose 1-phosphate 1,6-phosphomutase (EC 5.4.2.2, 2.7.5.1), encoded by NZ_CP016211_1_10477522_10476173 or NZ_CP016211_1_7344717_7343209. KEGG R08639; MetaNetX MNXR102548.
- Ribose 1-phosphate <=> ribose-5-phosphate in the cytosol. D-Ribose 1,5-phosphomutase (EC 5.4.2.2, 2.7.5.1), encoded by NZ_CP016211_1_10477522_10476173 or NZ_CP016211_1_7344717_7343209. MetaNetX MNXR106810.
- alpha-D-Hexose 1-phosphate <=> alpha-D-Hexose 6-phosphate in the cytosol. alpha-D-Hexose 1-phosphate 1,6-phosphomutase (EC 5.4.2.2, 2.7.5.1), encoded by NZ_CP016211_1_10477522_10476173 or NZ_CP016211_1_7344717_7343209. KEGG R03319; MetaNetX MNXR108091.
- branching glycogen => Glycogen in the cytosol. 1,4-alpha-glucan branching enzyme (glycogen -> bglycogen) (EC 2.4.1.18), encoded by NZ_CP016211_1_15517544_15519835.
- Glucose-1-phosphate <=> beta-D-Glucose 6-phosphate in the cytosol. alpha-D-glucose 1,6-phosphomutase (EC 5.4.2.2, 2.7.5.1), encoded by NZ_CP016211_1_10477522_10476173 or NZ_CP016211_1_7344717_7343209.
- Ribose 1-phosphate <=> alpha-D-Ribose 5-phosphate in the cytosol. D-Ribose 1,5-phosphomutase (EC 5.4.2.2, 2.7.5.1), encoded by NZ_CP016211_1_10477522_10476173 or NZ_CP016211_1_7344717_7343209.
- H2O + 4 ATP + 4 Glucose-1-phosphate => 4 ADP + 4 PPi + glycogen(n-1) in the cytosol. rxn90051_c0 (EC 2.4.1.21), encoded by NZ_CP016211_1_3530826_3532244 or NZ_CP016211_1_3920977_3919538 or NZ_CP016211_1_7591035_7592468.